D-ribose degradation in Centipeda artemidis F0399

Class: Carbohydrate metabolism. Proteins placed by automatic annotation (unreviewed entries).

Member: deoxyribokinase (EC 2.7.1.229). Genes: rbsK (HMPREF9555_00730, E7N179)
  2-deoxy-D-ribose + ATP = 2-deoxy-D-ribose 5-phosphate + ADP + H(+) [RHEA:30871]
